Riboflavin biosynthesis in Halarchaeum nitratireducens

Class: Cofactor biosynthesis. Proteins placed by automatic annotation (unreviewed entries).

Sub-pathway: 2-hydroxy-3-oxobutyl phosphate from D-ribulose 5-phosphate
Step 1 of 1: 3,4-dihydroxy-2-butanone-4-phosphate synthase (EC 4.1.99.12). Genes: GCM10009021_02060 (A0A830G6R2)
  D-ribulose 5-phosphate = (2S)-2-hydroxy-3-oxobutyl phosphate + formate + H(+) [RHEA:18457]

Sub-pathway: riboflavin from 2-hydroxy-3-oxobutyl phosphate and 5-amino-6-(D-ribitylamino)uracil
Step 1 of 2: 6,7-dimethyl-8-ribityllumazine synthase (EC 2.5.1.78). Genes: ribH (GCM10009021_20360, A0A830GBS5)
  (2S)-2-hydroxy-3-oxobutyl phosphate + 5-amino-6-(D-ribitylamino)uracil = 6,7-dimethyl-8-(1-D-ribityl)lumazine + phosphate + 2 H2O + H(+) [RHEA:26152]

Not placed at a step:
Member: 2,5-diamino-6-(ribosylamino)-4(3H)-pyrimidinone 5'-phosphate reductase (EC 1.1.1.302). Genes: GCM10009021_16330 (A0A830GBT3)
  2,5-diamino-6-(1-D-ribitylamino)pyrimidin-4(3H)-one 5'-phosphate + NADP(+) = 2,5-diamino-6-(1-D-ribosylamino)pyrimidin-4(3H)-one 5'-phosphate + NADPH + H(+) [RHEA:27278]
  2,5-diamino-6-(1-D-ribitylamino)pyrimidin-4(3H)-one 5'-phosphate + NAD(+) = 2,5-diamino-6-(1-D-ribosylamino)pyrimidin-4(3H)-one 5'-phosphate + NADH + H(+) [RHEA:27274]
